plastoquinol-9 biosynthesis I

Organism: Solanum pennellii
Source: SpennelliiCyc enzyme list, placed on PMN pathways by enzyme name (computationally predicted pathway/genome database)

Reactions in order:
1. 3-(4-hydroxyphenyl)pyruvate + dioxygen => CO2 + homogentisate (EC 1.13.11.27; 4-HYDROXYPHENYLPYRUVATE-DIOXYGENASE-RXN)
   enzyme: 4-hydroxyphenylpyruvate dioxygenase, encoded by Sopen07g023610, Sopen05g024810
2. all-trans-nonaprenyl diphosphate + homogentisate + H+ => 2-methyl-6-all-trans-nonaprenyl-1,4-benzoquinol + CO2 + diphosphate (EC 2.5.1.117; RXN-2761)
   enzyme: homogentisate solanyltransferase, encoded by Sopen03g011180, Sopen04g004750, Sopen04g019180
3. S-adenosyl-L-methionine + 2-methyl-6-all-trans-nonaprenyl-1,4-benzoquinol => plastoquinol-9 + S-adenosyl-L-homocysteine + H+ (EC 2.1.1.295; RXN-2762)
   enzyme: 2-methyl-6-solanyl-1,4-benzoquinone methyltransferase, encoded by Sopen03g001260, Sopen09g027480

Genes (7): Sopen07g023610, Sopen05g024810, Sopen03g011180, Sopen04g004750, Sopen04g019180, Sopen03g001260, Sopen09g027480

Identifier: PWY-1581
Synonyms: plastoquinone biosynthesis I; plastoquinone-9 biosynthesis I; plastoquinol biosynthesis I
Pathway class: Plastoquinol Biosynthesis
Part of: superpathway of plastoquinol biosynthesis
Evidence in the reference record: computational, experimental
References: PMID 11959123, 20400515

Summary (from the reference record of this pathway):
Plastoquinone, like ubiquinone, is a benzoquinone electron carrier. Plastoquinone is a member of the photosynthetic electron transport chain and is also a cofactor involved in the desaturation of phytoene in the synthesis of carotenoid, a photosynthetic pigment. It is found in higher plants, cyanobacteria and red, brown and green algae. Plastoquinone was isolated originally in in 1946 from alfalfa, but was not identified at the time. It was rediscovered in 1959 and its structure described in the same year (see [PMID 7022156]). The pathway for the biosynthesis of plastoquinone in plants starts with 3-(4-hydroxyphenyl)pyruvate, which is converted to homogentisate. homogentisate is a branching point in the formation of plastoquinones and tocopherols. The committed step in plastoquinone biosynthesis is condensation of homogentisate and all-trans-nonaprenyl diphosphate, which is catalyzed by homogentisate solanyltransferase. A different enzyme (homogentisate phytyltransferase) catalyzes the condensation of homogentisate with phytyl diphosphate, the committed step for biosynthesis of tocopherols (see vitamin E biosynthesis (tocopherols)). There is some indication that the pathway for plastoquinone biosynthesis in cyanobacteria may be different than that of plants. Inactivation of the cyanobacterial MONOMER-13901, which catalyzes the conversion of 3-(4-hydroxyphenyl)pyruvate to homogentisate, while abolishing tocopherol biosynthesis, had no effect on the synthesis of plastoquinone [PMID 12123828]. This finding suggests that plastoquinone may be synthesized in cyanobacteria by a different pathway. However, such an alternative pathway has not been described.
